NAD(+) biosynthesis in Rhizobium album

Class: Cofactor biosynthesis. Proteins placed by automatic annotation (unreviewed entries).

Sub-pathway: iminoaspartate from L-aspartate (dehydrogenase route)
Step 1 of 1: aspartate dehydrogenase (EC 1.4.1.21). Genes: nadX (DEM27_26320, A0A2U2DIQ2)
  L-aspartate + NADP(+) + H2O = oxaloacetate + NH4(+) + NADPH + H(+) [RHEA:11784]
  L-aspartate + NAD(+) + H2O = oxaloacetate + NH4(+) + NADH + H(+) [RHEA:11788]

Sub-pathway: nicotinate D-ribonucleotide from nicotinate
Step 1 of 1: nicotinate phosphoribosyltransferase (EC 6.3.4.21). Genes: pncB (DEM27_27475, A0A2U2DIH3)
  5-phospho-alpha-D-ribose 1-diphosphate + nicotinate + ATP + H2O = nicotinate beta-D-ribonucleotide + ADP + phosphate + diphosphate [RHEA:36163]

Sub-pathway: deamido-NAD(+) from nicotinate D-ribonucleotide
Step 1 of 1: nicotinate-nucleotide adenylyltransferase (EC 2.7.7.18). Genes: nadD (DEM27_29345, A0A2U2DH89)
  nicotinate beta-D-ribonucleotide + ATP + H(+) = deamido-NAD(+) + diphosphate [RHEA:22860]

Sub-pathway: NAD(+) from deamido-NAD(+) (L-Gln route)
Step 1 of 1: NAD(+) synthase (glutamine-hydrolyzing) (EC 6.3.5.1). Genes: nadE (DEM27_28130, A0A2U2DI62), nadE (DEM27_05535, A0A2U2DUV0)
  deamido-NAD(+) + L-glutamine + ATP + H2O = L-glutamate + AMP + diphosphate + NAD(+) + H(+) [RHEA:24384]

Sub-pathway: quinolinate from L-kynurenine
Step 2 of 3: kynureninase (EC 3.7.1.3). Genes: kynU (DEM27_14350, A0A2U2DRA8)
  L-kynurenine + H2O = anthranilate + L-alanine + H(+) [RHEA:16813]
  3-hydroxy-L-kynurenine + H2O = 3-hydroxyanthranilate + L-alanine + H(+) [RHEA:25143]
